Organism: Pontivivens nitratireducens. Proteins placed by automatic annotation (unreviewed entries).

Sub-pathway: 1-deoxy-D-xylulose 5-phosphate from D-glyceraldehyde 3-phosphate and pyruvate
Step 1 of 1: 1-deoxy-D-xylulose-5-phosphate synthase (EC 2.2.1.7). Genes: dxs (G8E03_05070, A0A6G7VK12)
  D-glyceraldehyde 3-phosphate + pyruvate + H(+) = 1-deoxy-D-xylulose 5-phosphate + CO2 [RHEA:12605]

Pathway: 1-deoxy-D-xylulose 5-phosphate biosynthesis (metabolic intermediate biosynthesis) in Pontivivens nitratireducens.
